One subsystem of EMBL GEMs Geobacillus thermoleovorans KCTC 3570, a genome-scale metabolic model of Geobacillus thermoleovorans KCTC 3570: 11 reactions and 17 genes.
The model file names no subsystems; reactions are grouped by the subsystem or pathway that their identifiers have in BiGG, VMH, KEGG or MetaCyc, so a group may be only a fragment of its pathway.

- Fumarate + H2O <=> L-Malate in the cytosol. Fumarase (EC 4.2.1.2), encoded by fumC [WP_062898322_1] or GT3570_RS02105 [WP_062898370_1].
- L-Malate + NAD+ <=> H+ + NADH + Oxaloacetate in the cytosol. Malate dehydrogenase (EC 1.1.1.37), encoded by WP_062898862.1.
- Acetyl-CoA + H2O + Oxaloacetate => Citrate + CoA + H+ in the cytosol. Citrate synthase (EC 2.3.3.3), encoded by citZ [WP_011232210_1] or GT3570_RS09655 [WP_062898699_1].
- Citrate <=> Isocitrate in the cytosol. Aconitase (EC 4.2.1.3), encoded by acnA [WP_023634183_1].
- Isocitrate + NADP+ <=> 2-Oxoglutarate + CO2 + NADPH in the cytosol. Isocitrate dehydrogenase (NADP) (EC 1.1.1.42), encoded by icd [WP_011232209_1].
- 2-Oxoglutarate + CoA + NAD+ => CO2 + NADH + Succinyl-CoA in the cytosol. 2-Oxogluterate dehydrogenase (EC 2.3.1.61), encoded by lpdA [WP_011230561_1] and odhB [WP_033025026_1] and GT3570_RS04820 [WP_062898508_1].
- ATP + CoA + Succinate <=> ADP + Phosphate + Succinyl-CoA in the cytosol. Succinyl-CoA synthetase (ADP-forming) (EC 6.2.1.5), encoded by sucC [WP_011230708_1] and sucD [WP_011230709_1].
- 2-Oxoglutarate + H+ => CO2 + Succinic semialdehyde in the cytosol. 2 oxoglutarate decarboxylase (EC 4.1.1.71), encoded by menD [WP_014196609_1].
- L-Malate + Ubiquinone-8 => Oxaloacetate + Ubiquinol-8 in the cytosol. Malate dehydrogenase (ubiquinone 8 as acceptor), encoded by WP_062898555.1.
- L-Malate + Menaquinone 8 => Menaquinol 8 + Oxaloacetate in the cytosol. Malate dehydrogenase (menaquinone 8 as acceptor), encoded by WP_062898555.1.
- FADH2 + Fumarate => FAD + Succinate in the cytosol. Succinate dehydrogenase (EC 1.3.5.1), encoded by sdhB [WP_011232145_1] and sdhA [WP_011232146_1] and GT3570_RS13100 [WP_011232147_1].

Subsystem: Citric Acid Cycle